A KEGG organism pathway
Organism: Kitasatospora sp. MMS16-BH015 (Prokaryotes > Bacteria > Actinomycetota > Kitasatospora)
Derived from the reference map by orthology, which does not show that the pathway is active here.
Only part of this genome's gene assignments is listed here.

## Reactions
- L-Tyrosine => L-Tyrosyl-tRNA(Tyr). ATP + L-Tyrosine + tRNA(Tyr) <=> AMP + Diphosphate + L-Tyrosyl-tRNA(Tyr) (R02918, EC 6.1.1.1). Catalysed by tyrosyl-tRNA synthetase: CFP65_3075, CFP65_5653.
- L-Alanine => L-Alanyl-tRNA. ATP + L-Alanine + tRNA(Ala) <=> AMP + Diphosphate + L-Alanyl-tRNA (R03038, EC 6.1.1.7). Catalysed by alanyl-tRNA synthetase: CFP65_1053, CFP65_3646.
- L-Arginine => L-Arginyl-tRNA(Arg). ATP + L-Arginine + tRNA(Arg) <=> AMP + Diphosphate + L-Arginyl-tRNA(Arg) (R03646, EC 6.1.1.19). Catalysed by arginyl-tRNA synthetase: CFP65_0277, CFP65_4954, CFP65_6525.
- L-Asparagine => L-Asparaginyl-tRNA(Asn). ATP + L-Asparagine + tRNA(Asn) <=> AMP + Diphosphate + L-Asparaginyl-tRNA(Asn) (R03648, EC 6.1.1.22). Catalysed by asparaginyl-tRNA synthetase: CFP65_2623.
- L-Asparaginyl-tRNA(Asn) => L-Aspartyl-tRNA(Asn). L-Asparaginyl-tRNA(Asn) + L-Glutamate + Orthophosphate + ADP <=> L-Aspartyl-tRNA(Asn) + L-Glutamine + ATP + H2O (R04212, EC 6.3.5.6). Catalysed by aspartyl-tRNA(Asn)/glutamyl-tRNA(Gln) amidotransferase subunit A: CFP65_5073; aspartyl-tRNA(Asn)/glutamyl-tRNA(Gln) amidotransferase subunit B: CFP65_5077; aspartyl-tRNA(Asn)/glutamyl-tRNA(Gln) amidotransferase subunit C: CFP65_5072.
- L-Cysteine => L-Cysteinyl-tRNA(Cys). ATP + L-Cysteine + tRNA(Cys) <=> AMP + Diphosphate + L-Cysteinyl-tRNA(Cys) (R03650, EC 6.1.1.16). Catalysed by cysteinyl-tRNA synthetase: CFP65_3081, CFP65_3084, CFP65_3255.
- Glutaminyl-tRNA => L-Glutamyl-tRNA(Gln). Glutaminyl-tRNA + L-Glutamate + Orthophosphate + ADP <=> L-Glutamyl-tRNA(Gln) + L-Glutamine + ATP + H2O (R03905, EC 6.3.5.7). Catalysed by aspartyl-tRNA(Asn)/glutamyl-tRNA(Gln) amidotransferase subunit A: CFP65_5073; aspartyl-tRNA(Asn)/glutamyl-tRNA(Gln) amidotransferase subunit B: CFP65_5077; aspartyl-tRNA(Asn)/glutamyl-tRNA(Gln) amidotransferase subunit C: CFP65_5072.
- Glycine => Glycyl-tRNA(Gly). ATP + Glycine + tRNA(Gly) <=> AMP + Diphosphate + Glycyl-tRNA(Gly) (R03654, EC 6.1.1.14). Catalysed by glycyl-tRNA synthetase: CFP65_2298.
- L-Histidine => L-Histidyl-tRNA(His). ATP + L-Histidine + tRNA(His) <=> AMP + Diphosphate + L-Histidyl-tRNA(His) (R03655, EC 6.1.1.21). Catalysed by histidyl-tRNA synthetase: CFP65_1064.
- L-Isoleucine => L-Isoleucyl-tRNA(Ile). ATP + L-Isoleucine + tRNA(Ile) <=> AMP + Diphosphate + L-Isoleucyl-tRNA(Ile) (R03656, EC 6.1.1.5). Catalysed by isoleucyl-tRNA synthetase: CFP65_1844.
- L-Leucine => L-Leucyl-tRNA. ATP + L-Leucine + tRNA(Leu) <=> AMP + Diphosphate + L-Leucyl-tRNA (R03657, EC 6.1.1.4). Catalysed by leucyl-tRNA synthetase: CFP65_2348.
- L-Lysine => L-Lysyl-tRNA. ATP + L-Lysine + tRNA(Lys) <=> AMP + Diphosphate + L-Lysyl-tRNA (R03658, EC 6.1.1.6). Catalysed by lysyl-tRNA synthetase, class II: CFP65_2671, CFP65_3195, CFP65_3821, CFP65_4341.
- L-Methionine => L-Methionyl-tRNA. ATP + L-Methionine + tRNA(Met) <=> AMP + Diphosphate + L-Methionyl-tRNA (R03659, EC 6.1.1.10). Catalysed by methionyl-tRNA synthetase: CFP65_0727, CFP65_4599, CFP65_6026.
- L-Methionyl-tRNA + 10-Formyltetrahydrofolate <=> Tetrahydrofolate + N-Formylmethionyl-tRNA (R03940, EC 2.1.2.9). Catalysed by methionyl-tRNA formyltransferase: CFP65_1005.
- L-Phenylalanine => L-Phenylalanyl-tRNA(Phe). ATP + L-Phenylalanine + tRNA(Phe) <=> AMP + Diphosphate + L-Phenylalanyl-tRNA(Phe) (R03660, EC 6.1.1.20). Catalysed by phenylalanyl-tRNA synthetase alpha chain: CFP65_1165; phenylalanyl-tRNA synthetase beta chain: CFP65_1164.
- L-Proline => L-Prolyl-tRNA(Pro). ATP + L-Proline + tRNA(Pro) <=> AMP + Diphosphate + L-Prolyl-tRNA(Pro) (R03661, EC 6.1.1.15). Catalysed by prolyl-tRNA synthetase: CFP65_5153.
- L-Serine => L-Seryl-tRNA(Ser). ATP + L-Serine + tRNA(Ser) <=> AMP + Diphosphate + L-Seryl-tRNA(Ser) (R03662, EC 6.1.1.11). Catalysed by seryl-tRNA synthetase: CFP65_3984.
- L-Threonine => L-Threonyl-tRNA(Thr). ATP + L-Threonine + tRNA(Thr) <=> AMP + Diphosphate + L-Threonyl-tRNA(Thr) (R03663, EC 6.1.1.3). Catalysed by threonyl-tRNA synthetase: CFP65_1090.
- L-Tryptophan => L-Tryptophanyl-tRNA(Trp). ATP + L-Tryptophan + tRNA(Trp) <=> AMP + Diphosphate + L-Tryptophanyl-tRNA(Trp) (R03664, EC 6.1.1.2). Catalysed by tryptophanyl-tRNA synthetase: CFP65_0243, CFP65_2857.
- L-Valine => L-Valyl-tRNA(Val). ATP + L-Valine + tRNA(Val) <=> AMP + Diphosphate + L-Valyl-tRNA(Val) (R03665, EC 6.1.1.9). Catalysed by valyl-tRNA synthetase: CFP65_2388.
- L-Aspartate => L-Aspartyl-tRNA(Asp). tRNA(Asp) + L-Aspartate + ATP <=> L-Aspartyl-tRNA(Asp) + Diphosphate + AMP (R05577, EC 6.1.1.12). Catalysed by aspartyl-tRNA synthetase: CFP65_1063.
- L-Glutamate => L-Glutamyl-tRNA(Glu). tRNA(Glu) + L-Glutamate + ATP <=> L-Glutamyl-tRNA(Glu) + Diphosphate + AMP (R05578, EC 6.1.1.17). Catalysed by glutamyl-tRNA synthetase: CFP65_5106.
- L-Serine => L-Seryl-tRNA(Sec). ATP + L-Serine + tRNA(Sec) <=> AMP + Diphosphate + L-Seryl-tRNA(Sec) (R08218, EC 6.1.1.11). Catalysed by seryl-tRNA synthetase: CFP65_3984.

## Other genes on the map
- CFP65_R061: tRNA-Asp [K14221]
- CFP65_R063: tRNA-Asp [K14221]
- CFP65_R007: tRNA-Cys [K14222]
- CFP65_R079: tRNA-Gln [K14223]
- CFP65_R062: tRNA-Phe [K14231]

The pathway described above: Aminoacyl-tRNA biosynthesis - Kitasatospora sp. MMS16-BH015
KEGG pathway kit00970
Class: Genetic Information Processing > Translation
